# Cell wall organisation > hemicellulose > xylan > modification and degradation > endo-beta-1,4-xylanase

Organism: Physcomitrium patens
Source: MapMan bin assignment (PLAZA 5.0)

Genes assigned to this bin (2):
- LOC112274978 (endo-1,4-beta-xylanase 3)
- LOC112294935 (endo-1,4-beta-xylanase 3)

Identifier: 21.2.2.2.4
Parent bin: Cell wall organisation > hemicellulose > xylan > modification and degradation
